Organism: Lotus japonicus
Source: MapMan bin assignment (MapMan store resource 543)

Mitochondrial ribosome biogenesis (112):
g9jls4 g9jls5 g9jlt5 g9jlu2 g9jlu3 g9jlu9 g9jlv2 lotjagi1g1v0007400 lotjagi1g1v0011400 lotjagi1g1v0060400 lotjagi1g1v0060600 lotjagi1g1v0061900 lotjagi1g1v0065300 lotjagi1g1v0065500 lotjagi1g1v0121500 lotjagi1g1v0194900 lotjagi1g1v0195400 lotjagi1g1v0302500 lotjagi1g1v0317500 lotjagi1g1v0345000_lc lotjagi1g1v0405400 lotjagi1g1v0425900 lotjagi1g1v0427000 lotjagi1g1v0437500 lotjagi1g1v0488600
lotjagi1g1v0516200 lotjagi1g1v0523400 lotjagi1g1v0550100 lotjagi1g1v0557100 lotjagi1g1v0569500 lotjagi1g1v0647700 lotjagi1g1v0671600 lotjagi1g1v0742200 lotjagi2g1v0001100_lc lotjagi2g1v0064800 lotjagi2g1v0076300 lotjagi2g1v0158600 lotjagi2g1v0191300 lotjagi2g1v0192000 lotjagi2g1v0192200_lc lotjagi2g1v0192300_lc lotjagi2g1v0223300 lotjagi2g1v0229600_lc lotjagi2g1v0229800_lc lotjagi2g1v0322400 lotjagi2g1v0322700 lotjagi2g1v0363300 lotjagi2g1v0408700 lotjagi3g1v0010400 lotjagi3g1v0014800
lotjagi3g1v0018900 lotjagi3g1v0052100 lotjagi3g1v0063200 lotjagi3g1v0108300 lotjagi3g1v0199000 lotjagi3g1v0252500 lotjagi3g1v0287600 lotjagi3g1v0329300 lotjagi3g1v0352400 lotjagi3g1v0364900 lotjagi3g1v0380200 lotjagi3g1v0381100 lotjagi3g1v0388000 lotjagi3g1v0390400 lotjagi3g1v0409300 lotjagi3g1v0435100 lotjagi3g1v0435200 lotjagi3g1v0466900 lotjagi3g1v0535600 lotjagi4g1v0011300 lotjagi4g1v0046300 lotjagi4g1v0056300 lotjagi4g1v0084200 lotjagi4g1v0108000 lotjagi4g1v0156800
lotjagi4g1v0228300 lotjagi4g1v0271400 lotjagi4g1v0271600 lotjagi4g1v0285600 lotjagi4g1v0345800 lotjagi4g1v0358500 lotjagi4g1v0361000 lotjagi4g1v0362400 lotjagi4g1v0387000 lotjagi4g1v0397200 lotjagi4g1v0441900 lotjagi5g1v0015200 lotjagi5g1v0051800 lotjagi5g1v0122400 lotjagi5g1v0169700 lotjagi5g1v0173000 lotjagi5g1v0189700 lotjagi5g1v0223500_lc lotjagi5g1v0240600 lotjagi6g1v0029600 lotjagi6g1v0039200 lotjagi6g1v0069000 lotjagi6g1v0081000 lotjagi6g1v0088200 lotjagi6g1v0106000
lotjagi6g1v0144300 lotjagi6g1v0189900 lotjagi6g1v0195600 lotjagi6g1v0230500 lotjagi6g1v0264400 lotjagi6g1v0266100 lotjagi6g1v0283300 lotjagi6g1v0290000 lotjagi6g1v0305300 lotjagi6g1v0327000 lotjagi6g1v0344100 lotjagi6g1v0362800

Plastidial ribosome biogenesis (72):
- lotjagi3g1v0040000
- rpl36 (50S ribosomal protein L36)
- rps16 (ribosomal protein S16)
- lotjagi3g1v0548100
- lotjagi3g1v0233600
- lotjagi2g1v0143100
- q9b1k8
- lotjagi3g1v0067900
- lotjagi5g1v0020300
- lotjagi4g1v0437400_lc
- lotjagi6g1v0032300
- rps18 (30S ribosomal protein S18)
- lotjagi6g1v0218600
- lotjagi3g1v0045200
- q9b1h9
- lotjagi5g1v0163600
- lotjagi5g1v0013200
- rpl32 (ribosomal protein L32)
- lotjagi1g1v0623600_lc
- lotjagi6g1v0262600
- lotjagi1g1v0557000
- lotjagi2g1v0419900
- rps8 (30S ribosomal protein S8)
- lotjagi2g1v0116900
- lotjagi6g1v0324200
- lotjagi5g1v0339800
- lotjagi1g1v0296300
- rps14
- lotjagi3g1v0484300
- lotjagi4g1v0057800
- lotjagi6g1v0144700
- lotjagi3g1v0113900
- lotjagi3g1v0377600
- rps11 (30S ribosomal protein S11)
- lotjagi3g1v0045100
- lotjagi6g1v0046400
- rps2 (30S ribosomal protein S2)
- lotjagi3g1v0225700
- lotjagi4g1v0290500
- lotjagi1g1v0222600
- lotjagi4g1v0134900
- lotjagi5g1v0064000
- rpl14 (50S ribosomal protein L14)
- lotjagi2g1v0237300
- rpl33 (ribosomal protein L33)
- lotjagi3g1v0134500
- lotjagi5g1v0280200
- q9b133
- lotjagi2g1v0250500
- lotjagi1g1v0727500
- lotjagi1g1v0659700
- lotjagi1g1v0253300
- lotjagi2g1v0087700
- lotjagi4g1v0285600
- lotjagi5g1v0105600
- lotjagi3g1v0363900
- rpl20 (50S ribosomal protein L20)
- rps15 (ribosomal protein S15)
- lotjagi3g1v0210400
- lotjagi3g1v0124900
- lotjagi1g1v0551100
- lotjagi6g1v0002000
- lotjagi4g1v0396600
- lotjagi3g1v0025300
- lotjagi1g1v0410700_lc
- rps19
- rps3
- q9b1a1
- lotjagi3g1v0044500
- rpl16 (ribosomal protein L16)
- lotjagi1g1v0561700
- rps4 (ribosomal protein S4)

Translation initiation (6):
- lotjagi1g1v0752600
- lotjagi2g1v0237200
- lotjagi3g1v0047700
- lotjagi3g1v0142900
- lotjagi4g1v0289600
- lotjagi5g1v0349600

Translation elongation (10):
- lotjagi1g1v0198100
- lotjagi1g1v0456600
- lotjagi1g1v0600400
- lotjagi1g1v0730600
- lotjagi2g1v0220500
- lotjagi2g1v0237800
- lotjagi4g1v0209900
- lotjagi4g1v0228100
- lotjagi6g1v0031100
- lotjagi6g1v0300500

Translation termination (7):
- lotjagi5g1v0167500
- lotjagi1g1v0754900
- lotjagi1g1v0768000
- lotjagi5g1v0134400
- lotjagi1g1v0383300
- lotjagi1g1v0748100
- lotjagi1g1v0487600

Peptide deformylation (3):
lotjagi1g1v0608600, lotjagi3g1v0011000, lotjagi3g1v0358400

MapMan bin: Protein biosynthesis > organelle machinery
Identifier: 17.6
Parent bin: Protein biosynthesis
Child terms with annotated genes: Protein biosynthesis > organelle machinery > mitochondrial ribosome biogenesis (112); Protein biosynthesis > organelle machinery > plastidial ribosome biogenesis (72); Protein biosynthesis > organelle machinery > translation initiation (6); Protein biosynthesis > organelle machinery > translation elongation (10); Protein biosynthesis > organelle machinery > translation termination (7); Protein biosynthesis > organelle machinery > peptide deformylation (3)
